One subsystem of EMBL GEMs Streptomyces avermitilis MA 4680 NBRC 14893, a genome-scale metabolic model of Streptomyces avermitilis MA 4680 NBRC 14893: 19 reactions and 24 genes.
The model file names no subsystems; reactions are grouped by the subsystem or pathway that their identifiers have in BiGG, VMH, KEGG or MetaCyc, so a group may be only a fragment of its pathway.

1. 3-deoxy-D-arabino-heptulosonate 7-phosphate synthetase, EC 2.5.1.54
   D-Erythrose 4-phosphate + H2O + Phosphoenolpyruvate → 2-Dehydro-3-deoxy-D-arabino-heptonate 7-phosphate + Phosphate  (cytosol)
   Genes: WP_010987487.1

2. 3-dehydroquinate synthase, EC 4.2.3.4
   2-Dehydro-3-deoxy-D-arabino-heptonate 7-phosphate → 3-Dehydroquinate + Phosphate  (cytosol)
   Genes: WP_010988254.1

3. 3-dehydroquinate dehydratase, irreversible, EC 4.2.1.10
   3-Dehydroquinate → 3-Dehydroshikimate + H2O  (cytosol)
   Genes: WP_037646950.1

4. Shikimate dehydrogenase, EC 1.1.1.282
   3-Dehydroshikimate + H+ + NADPH ⇌ NADP+ + Shikimate  (cytosol)
   Genes: WP_010983216.1 or WP_010988251.1

5. Shikimate kinase, EC 2.7.1.71
   ATP + Shikimate → ADP + H+ + Shikimate 5-phosphate  (cytosol)
   Genes: WP_042494617.1

6. 3-phosphoshikimate 1-carboxyvinyltransferase, EC 2.5.1.19
   Phosphoenolpyruvate + Shikimate 5-phosphate ⇌ 5-O-(1-Carboxyvinyl)-3-phosphoshikimate + Phosphate  (cytosol)
   Genes: WP_010984472.1 or WP_010987921.1

7. Chorismate synthase, EC 4.2.3.5
   5-O-(1-Carboxyvinyl)-3-phosphoshikimate → Chorismate + Phosphate  (cytosol)
   Genes: WP_010988252.1

8. Anthranilate synthase, EC 4.1.3.27
   Chorismate + L-Glutamine → Anthranilate + L-Glutamate + H+ + Pyruvate  (cytosol)
   Genes: WP_010987572.1 or WP_037646474.1

9. Anthranilate phosphoribosyltransferase, EC 2.4.2.18
   Anthranilate + 5-Phospho-alpha-D-ribose 1-diphosphate → Diphosphate + N-(5-Phospho-D-ribosyl)anthranilate  (cytosol)
   Genes: WP_010987457.1

10. Phosphoribosylanthranilate isomerase (irreversible), EC 5.3.1.24
   N-(5-Phospho-D-ribosyl)anthranilate → 1-(2-Carboxyphenylamino)-1-deoxy-D-ribulose 5-phosphate  (cytosol)
   Genes: WP_010987559.1

11. Indole-3-glycerol-phosphate synthase, EC 4.1.1.48
   1-(2-Carboxyphenylamino)-1-deoxy-D-ribulose 5-phosphate + H+ → C'-(3-Indolyl)-glycerol 3-phosphate + CO2 + H2O  (cytosol)
   Genes: WP_010987576.1

12. Tryptophan synthase (indoleglycerol phosphate), EC 4.2.1.20
   C'-(3-Indolyl)-glycerol 3-phosphate + L-Serine → Glyceraldehyde 3-phosphate + H2O + L-Tryptophan  (cytosol)
   Genes: WP_010987578.1 and WP_010987579.1

13. Tryptophan synthase (indoleglycerol phosphate), EC 4.2.1.20
   C'-(3-Indolyl)-glycerol 3-phosphate → Glyceraldehyde 3-phosphate + Indole  (cytosol)
   Genes: WP_010987578.1 and WP_010987579.1

14. Tryptophan synthase (indole), EC 4.2.1.20
   Indole + L-Serine → H2O + L-Tryptophan  (cytosol)
   Genes: WP_010987578.1 and WP_010987579.1

15. Phenylalanine transaminase, EC 2.6.1.9
   2-Oxoglutarate + L-Phenylalanine ⇌ L-Glutamate + Phenylpyruvate  (cytosol)
   Genes: WP_010982280.1 or WP_010984590.1 or WP_010986326.1 or WP_010988326.1 or WP_037650683.1

16. Tyrosine transaminase, EC 2.6.1.1, 2.6.1.5, 2.6.1.57
   2-Oxoglutarate + L-Tyrosine ⇌ 3-(4-Hydroxyphenyl)pyruvate + L-Glutamate  (cytosol)
   Genes: WP_010984590.1 or WP_010986326.1 or WP_010988326.1

17. Chorismate mutase, EC 5.4.99.5
   Chorismate → Prephenate  (cytosol)
   Genes: WP_010987611.1 or WP_010987920.1

18. Prephenate dehydrogenase, EC 1.3.1.12
   NAD+ + Prephenate → 3-(4-Hydroxyphenyl)pyruvate + CO2 + NADH  (cytosol)
   Genes: WP_010987611.1 or WP_010987921.1

19. Prephenate dehydratase, EC 4.2.1.91
   H+ + Prephenate → CO2 + H2O + Phenylpyruvate  (cytosol)
   Genes: WP_010985670.1

Subsystem: Tyrosine, Tryptophan, and Phenylalanine Metabolism